Organism: Streptosporangium minutum. Proteins placed by automatic annotation (unreviewed entries).

Sub-pathway: L-alanine and anthranilate from L-kynurenine
Step 1 of 1: kynureninase (EC 3.7.1.3). Genes: kynU (CA984_37035, A0A243R3K7)
  3-hydroxy-L-kynurenine + H2O = 3-hydroxyanthranilate + L-alanine + H(+) [RHEA:25143]
  L-kynurenine + H2O = anthranilate + L-alanine + H(+) [RHEA:16813]

Pathway: L-kynurenine degradation (amino-acid degradation) in Streptosporangium minutum.
